Organism: Aquilegia oxysepala
Source: MapMan bin assignment (PLAZA 5.0)

Receptor activities (13):
Aqoxy1G00642, Aqoxy3G02358, Aqoxy1G04049, Aqoxy1G01295, Aqoxy3G04095, Aqoxy7G01141, Aqoxy4G00328, Aqoxy1G03063, Aqoxy1G00408, Aqoxy1G03795, Aqoxy3G04096, Aqoxy2G00787, Aqoxy5G04194

Signal transducer (2):
Aqoxy7G00970, Aqoxy7G04170

Signal transducer (1):
Aqoxy3G00183

Signal transducer (1):
Aqoxy1G00373

Signal transducer (1):
Aqoxy1G00897

Modulator (1):
Aqoxy2G00152

Modulator (1):
Aqoxy7G01896

MapMan bin: Phytohormone action > abscisic acid > perception and signalling
Identifier: 11.1.2
Parent bin: Phytohormone action > abscisic acid
Child terms with annotated genes: Phytohormone action > abscisic acid > perception and signalling > receptor activities (13); Phytohormone action > abscisic acid > perception and signalling > signal transducer (AIP2) (2); Phytohormone action > abscisic acid > perception and signalling > signal transducer (RHA2) (1); Phytohormone action > abscisic acid > perception and signalling > signal transducer (KEG) (1); Phytohormone action > abscisic acid > perception and signalling > signal transducer (SDIR1) (1); Phytohormone action > abscisic acid > perception and signalling > perception modulator (ABAR) (1); Phytohormone action > abscisic acid > perception and signalling > perception modulator (SOAR) (1)
